Phenylalanine metabolism in unclassified Prevotella (metagenomic species pangenome msp_0746)
Subsystem of Gut microbiome atlas model msp_0746, a genome-scale metabolic model of unclassified Prevotella (metagenomic species pangenome msp_0746). It holds 6 reactions.
The model file names no subsystems; reactions are grouped by the subsystem or pathway that their identifiers have in BiGG, VMH, KEGG or MetaCyc, so a group may be only a fragment of its pathway.

1. acetaldehyde:NAD+ oxidoreductase (CoA-acetylating), EC 1.2.1.10
   NAD + CoA + Acetaldehyde -> NADH + Acetyl-CoA + H+  (cytosol)

2. L-Phenylalanine:2-oxoglutarate aminotransferase, EC 2.6.1.1, 2.6.1.1, 2.6.1.9, 2.6.1.5, 2.6.1.57, 2.6.1.58, 2.6.1.9
   2-Oxoglutarate + L-Phenylalanine <-> L-Glutamate + Phenylpyruvate  (cytosol)

3. S-Adenosyl-L-methionine:caffeoyl-CoA 3-O-methyltransferase, EC 2.1.1.104
   S-Adenosyl-L-methionine + Caffeoyl-CoA -> S-Adenosyl-homocysteine + H+ + Feruloyl-CoA  (cytosol)

4. Phenylpropanoate:NAD+ delta2-oxidoreductase, EC 1.3.1.31
   NADH + H+ + (E)-Cinnamate -> NAD + Phenylpropanoate  (cytosol)

5. 2-phenylacetamide amidohydrolase, EC 3.5.1.4
   H2O + H+ + 2-Phenylacetamide <-> NH3 + PACT  (cytosol)

6. (S)-3-hydroxyacyl-CoA:NAD+ oxidoreductase, EC 1.1.1.35
   NADH + H+ + 3-Oxoadipyl-CoA -> NAD + (3S)-3-Hydroxyadipyl-CoA  (cytosol)